Organism: Acer truncatum
Source: MapMan bin assignment (PLAZA 5.0)

Genes assigned to this bin (1):
- Atru.chr6.2351

MapMan bin: Cell cycle organisation > mitosis and meiosis > meiotic recombination > meiotic crossover > class I interference-sensitive crossover pathway > DNA helicase (RCK/MER3)
Identifier: 13.3.5.5.1.1
Parent bin: Cell cycle organisation > mitosis and meiosis > meiotic recombination > meiotic crossover > class I interference-sensitive crossover pathway
